Lysine biosynthesis in Cyanobium gracile PCC 6307

Genome GCF_000316515.1 (Cyanobacteriota); 8 of 12 orthologous groups present.

- MetL1, Aspartate kinase (COG0527; EC 2.7.2.4): CYAGR_RS10720 (WP_015109831.1, 604 aa)
  L-aspartate + ATP = 4-phospho-L-aspartate + ADP
- Asd, Aspartate-semialdehyde dehydrogenase (COG0136; EC 1.2.1.11): CYAGR_RS10780 (WP_015109842.1, 361 aa)
  L-aspartate 4-semialdehyde + phosphate + NADP(+) = 4-phospho-L-aspartate + NADPH + H(+)
- DapA, 4-hydroxy-tetrahydrodipicolinate synthase (COG0329; EC 4.3.3.7): CYAGR_RS10775 (WP_043327049.1, 304 aa)
  L-aspartate 4-semialdehyde + pyruvate = (2S,4S)-4-hydroxy-2,3,4,5-tetrahydrodipicolinate + H2O + H(+)
- DapB, 4-hydroxy-tetrahydrodipicolinate reductase (COG0289; EC 1.17.1.8): CYAGR_RS03685 (WP_015108432.1, 288 aa)
  (1) (S)-2,3,4,5-tetrahydrodipicolinate + NAD(+) + H2O = (2S,4S)-4-hydroxy-2,3,4,5-tetrahydrodipicolinate + NADH + H(+). (2) (S)-2,3,4,5-tetrahydrodipicolinate + NADP(+) + H2O = (2S,4S)-4-hydroxy-2,3,4,5-tetrahydrodipicolinate + NADPH + H(+)
- AbgB, N-acetyldiaminopimelate deacetylase (COG1473; EC 3.5.1.47): CYAGR_RS10365 (WP_015109760.1, 412 aa)
  N-acetyl-(2S,6S)-2,6-diaminopimelate + H2O = (2S,6S)-2,6-diaminopimelate + acetate
- DapF, Diaminopimelate epimerase (COG0253; EC 5.1.1.7): CYAGR_RS02680 (WP_043326263.1, 366 aa)
  (2S,6S)-2,6-diaminopimelate = meso-2,6-diaminopimelate
- LysA, Diaminopimelate decarboxylase (COG0019; EC 4.1.1.20): CYAGR_RS00970 (WP_245552692.1, 455 aa)
  meso-2,6-diaminopimelate + H(+) = L-lysine + CO2
- LysX, LysW-2-aminoadipate ligase (COG0189; EC 6.3.2.43): CYAGR_RS06565 (WP_015109011.1, 284 aa), CYAGR_RS07950 (WP_015109285.1, 475 aa), CYAGR_RS08460 (WP_015109387.1, 331 aa), CYAGR_RS13345 (WP_015110367.1, 329 aa)
  [amino-group carrier protein]-C-terminal-L-glutamate + L-2-aminoadipate + ATP = [amino-group carrier protein]-C-terminal-N-(1,4-dicarboxybutan-1-yl)-L-glutamine + ADP + phosphate + H(+)
Not found in this genome: DapD (COG2171), ARO8 (COG1167), Lys2b (COG3320), Saccharopine reductase (COG1748)
